# Glutathione metabolism - Brucella pseudintermedia
KEGG pathway bpsn00480
Organism: Brucella pseudintermedia (Prokaryotes > Bacteria > Alphaproteobacteria > Brucella)
Projected from a reference pathway through KEGG orthologs, so not all of it need apply to this organism.
Class: Metabolism > Metabolism of other amino acids

Glutathione biosynthesis, glutamate => glutathione (module M00118, complete in this genome)
Step 1: L-Glutamate => gamma-L-Glutamyl-L-cysteine. ATP + L-Glutamate + L-Cysteine <=> ADP + Orthophosphate + gamma-L-Glutamyl-L-cysteine (R00894, EC 6.3.2.2). Catalysed by glutamate---cysteine ligase: NIK97_15000.
Step 2: gamma-L-Glutamyl-L-cysteine => Glutathione. ATP + gamma-L-Glutamyl-L-cysteine + Glycine <=> ADP + Orthophosphate + Glutathione (R00497, EC 6.3.2.3). Catalysed by glutathione synthase: gshB (NIK97_09045).

Further reactions
5-Oxoproline => L-Glutamate. ATP + 5-Oxoproline + 2 H2O <=> ADP + Orthophosphate + L-Glutamate (R00251, EC 3.5.2.9). Catalysed by 5-oxoprolinase (ATP-hydrolysing): NIK97_19970.
NADPH + Glutathione disulfide => NADP+ + Glutathione. 2 Glutathione + NADP+ <=> Glutathione disulfide + NADPH + H+ (R00115, EC 1.8.1.7). Catalysed by glutathione reductase (NADPH): gor (NIK97_03215).
Glutathione => Cys-Gly + L-Glutamate. Glutathione + H2O <=> Cys-Gly + L-Glutamate (R00494, EC 3.4.19.13). Catalysed by gamma-glutamyltranspeptidase / glutathione hydrolase: ggt (NIK97_16290).
Cys-Gly => Glycine + L-Cysteine. Cys-Gly + H2O <=> L-Cysteine + Glycine (R00899, EC 3.4.11.1, 3.4.11.2). Catalysed by leucyl aminopeptidase: NIK97_00940, NIK97_09300; aminopeptidase N: pepN (NIK97_00615).
Glutathione + L-Amino acid => (5-L-Glutamyl)-L-amino acid + Cys-Gly. Glutathione + L-Amino acid <=> Cys-Gly + (5-L-Glutamyl)-L-amino acid (R01262, EC 2.3.2.2). Catalysed by gamma-glutamyltranspeptidase / glutathione hydrolase: ggt.
RX + Glutathione => R-S-Glutathione. RX + Glutathione <=> Halide + R-S-Glutathione (R03522, EC 2.5.1.18). Catalysed by glutathione S-transferase: NIK97_01020, NIK97_02435, NIK97_03735, NIK97_05195, NIK97_06405, NIK97_06565, NIK97_13535.
R-S-Glutathione => R-S-Cysteinylglycine + L-Glutamate. R-S-Glutathione + H2O <=> R-S-Cysteinylglycine + L-Glutamate (R03916, EC 2.3.2.2). Catalysed by gamma-glutamyltranspeptidase / glutathione hydrolase: ggt.
R-S-Cysteinylglycine => S-Substituted L-cysteine + Glycine. R-S-Cysteinylglycine + H2O <=> S-Substituted L-cysteine + Glycine (R04951, EC 3.4.11.1, 3.4.11.2). Catalysed by leucyl aminopeptidase: NIK97_00940, NIK97_09300; aminopeptidase N: pepN.
Glutathione <=> Cys-Gly + 5-Oxoproline (R11861, EC 4.3.2.7). Catalysed by glutathione-specific gamma-glutamylcyclotransferase: NIK97_08145.
Glutathione => Glutathione disulfide. 2 Glutathione + ROOH <=> Glutathione disulfide + H2O + ROH (R12578, EC 1.11.1.27). Catalysed by glutaredoxin/glutathione-dependent peroxiredoxin: NIK97_11875.
NADP+ => NADPH. Isocitrate + NADP+ <=> 2-Oxoglutarate + CO2 + NADPH + H+ (R00267, EC 1.1.1.42). Catalysed by isocitrate dehydrogenase: NIK97_03730.
NADP+ => NADPH. 6-Phospho-D-gluconate + NADP+ <=> D-Ribulose 5-phosphate + CO2 + NADPH + H+ (R01528, EC 1.1.1.44). Catalysed by 6-phosphogluconate dehydrogenase: gndA (NIK97_16770).
NADP+ => NADPH. beta-D-Glucose 6-phosphate + NADP+ <=> D-Glucono-1,5-lactone 6-phosphate + NADPH + H+ (R02736, EC 1.1.1.363, 1.1.1.49). Catalysed by glucose-6-phosphate 1-dehydrogenase: zwf (NIK97_19295).
L-Ornithine => Putrescine. L-Ornithine <=> Putrescine + CO2 (R00670, EC 4.1.1.17). Catalysed by ornithine decarboxylase: odc2 (NIK97_16710).

Compounds on the reference map, across all species
NADPH; NADP+; Acetyl-CoA; L-Glutamate; Glycine; Glutathione; Ascorbate; L-Ornithine; L-Cysteine; Glutathione disulfide; Putrescine; L-Amino acid; Spermidine; gamma-L-Glutamyl-L-cysteine; Spermine; RX; Cys-Gly; Cadaverine; 5-Oxoproline; Trypanothione; R-S-Glutathione; Trypanothione disulfide; Bis-gamma-glutamylcystine; (5-L-Glutamyl)-L-amino acid; Dehydroascorbate; S-Substituted L-cysteine; S-Substituted N-acetyl-L-cysteine; R-S-Cysteinylglycine; Glutathionylspermidine; Glutathionylspermine; Bis(glutathionyl)spermine; Bis(glutathionyl)spermine disulfide; Aminopropylcadaverine; Glutathionylaminopropylcadaverine; Homotrypanothione; Homotrypanothione disulfide; Tryparedoxin; Tryparedoxin disulfide

Modules complete in this genome
Glutathione biosynthesis, glutamate => glutathione (M00118)

Related pathways
Arginine biosynthesis; Alanine, aspartate and glutamate metabolism; Cysteine and methionine metabolism; Taurine and hypotaurine metabolism; Cyanoamino acid metabolism
